Organism: Diaphorobacter aerolatus. Proteins placed by automatic annotation (unreviewed entries).

Sub-pathway: D-ribose 5-phosphate from beta-D-ribopyranose
Step 1 of 2: D-ribose pyranase (EC 5.4.99.62). Genes: rbsD (H9K75_11000, A0A7H0GPP6)
  beta-D-ribopyranose = beta-D-ribofuranose [RHEA:25432]
Step 2 of 2: ribokinase (EC 2.7.1.15). Genes: rbsK (H9K75_11005, A0A7H0GPP7)
  D-ribose + ATP = D-ribose 5-phosphate + ADP + H(+) [RHEA:13697]

Pathway: D-ribose degradation (carbohydrate metabolism) in Diaphorobacter aerolatus.
